A KEGG organism pathway
Organism: Clostridioides difficile 630 (Prokaryotes > Bacteria > Clostridia > Clostridioides)
Derived from the reference map by orthology, which does not show that the pathway is active here.

Reaction sequence 1:
Step 1: L-Arginine => Agmatine. L-Arginine <=> Agmatine + CO2 (R00566, EC 4.1.1.19). Catalysed by arginine decarboxylase: speA1 (CDIF630_01008), speA2 (CDIF630_03866).
Step 2: Agmatine => Putrescine. Agmatine + H2O <=> Putrescine + Urea (R01157, EC 3.5.3.11). Catalysed by agmatinase: speB (CDIF630_01011).
Step 3: New starting compound: S-Adenosyl-L-methionine => S-Adenosylmethioninamine. S-Adenosyl-L-methionine + H+ <=> S-Adenosylmethioninamine + CO2 (R00178, EC 4.1.1.50). Catalysed by S-adenosylmethionine decarboxylase: speH (CDIF630_01009).
Step 4: S-Adenosylmethioninamine + Putrescine => Spermidine. S-Adenosylmethioninamine + Putrescine <=> 5'-Methylthioadenosine + Spermidine (R01920, EC 2.5.1.16). Catalysed by spermidine synthase: speE (CDIF630_01010).

Further reactions:
N4-Acetylaminobutanal => 4-Acetamidobutanoate. N4-Acetylaminobutanal + NAD+ + H2O <=> 4-Acetamidobutanoate + NADH + H+ (R05050, EC 1.2.1.3). Catalysed by aldehyde dehydrogenase (NAD+): aldH (CDIF630_02439).
(S)-1-Pyrroline-5-carboxylate <=> L-Proline. L-Proline + NADP+ <=> (S)-1-Pyrroline-5-carboxylate + NADPH + H+ (R01251, EC 1.5.1.2). Catalysed by pyrroline-5-carboxylate reductase: proC1 (CDIF630_01660), proC2 (CDIF630_03581).
(S)-1-Pyrroline-5-carboxylate <=> L-Proline. L-Proline + NAD+ <=> (S)-1-Pyrroline-5-carboxylate + NADH + H+ (R01248, EC 1.5.1.2). Catalysed by pyrroline-5-carboxylate reductase: proC1, proC2.
4-Aminobutyraldehyde => 4-Aminobutanoate. 4-Aminobutyraldehyde + NADP+ + H2O <=> 4-Aminobutanoate + NADPH + H+ (R01986, EC 1.2.1.3). Catalysed by aldehyde dehydrogenase (NAD+): aldH.
4-Aminobutyraldehyde => 4-Aminobutanoate. 4-Aminobutyraldehyde + NAD+ + H2O <=> 4-Aminobutanoate + NADH + H+ (R02549, EC 1.2.1.3). Catalysed by aldehyde dehydrogenase (NAD+): aldH.
Putrescine => N-Acetylputrescine. Acetyl-CoA + Putrescine <=> CoA + N-Acetylputrescine (R01154, EC 2.3.1.57). Catalysed by diamine N-acetyltransferase: bltD (CDIF630_01361).
L-1-Pyrroline-3-hydroxy-5-carboxylate => Hydroxyproline. Hydroxyproline + NAD+ <=> L-1-Pyrroline-3-hydroxy-5-carboxylate + NADH + H+ (R03291, EC 1.5.1.2). Catalysed by pyrroline-5-carboxylate reductase: proC1, proC2.
Hydroxyproline => (S)-1-Pyrroline-5-carboxylate. Hydroxyproline <=> (S)-1-Pyrroline-5-carboxylate + H2O (R11819, EC 4.2.1.172). Catalysed by trans-4-hydroxy-L-proline dehydratase: CDIF630_03582.
L-1-Pyrroline-3-hydroxy-5-carboxylate => Hydroxyproline. Hydroxyproline + NADP+ <=> L-1-Pyrroline-3-hydroxy-5-carboxylate + NADPH + H+ (R03293, EC 1.5.1.2). Catalysed by pyrroline-5-carboxylate reductase: proC1, proC2.
L-erythro-4-Hydroxyglutamate => (4R)-4-Hydroxy-2-oxoglutarate. L-erythro-4-Hydroxyglutamate + 2-Oxoglutarate <=> (4R)-4-Hydroxy-2-oxoglutarate + L-Glutamate (R05052, EC 2.6.1.1). Catalysed by aspartate aminotransferase: aspC (CDIF630_00203), CDIF630_01495; aspartate aminotransferase: patA (CDIF630_03092).
L-Proline <=> D-Proline (R01255, EC 5.1.1.4). Catalysed by proline racemase: prdF (CDIF630_03533).
D-Proline => 5-Aminopentanoate. 5-Aminopentanoate <=> D-Proline (R02825, EC 1.21.4.1, 1.4.1.12). Catalysed by D-proline reductase (dithiol) PrdA: prdA (CDIF630_03540); D-proline reductase (dithiol) PrdB: prdB (CDIF630_03537); 2,4-diaminopentanoate dehydrogenase: ord (CDIF630_00570).
Peptide => L-Proline. Peptide + H2O <=> L-Proline + Peptide (R00135, EC 3.4.11.5). Catalysed by proline iminopeptidase: pepI (CDIF630_03325).

The pathway described above: Arginine and proline metabolism - Clostridioides difficile 630
KEGG pathway pdc00330
Class: Metabolism > Amino acid metabolism

Modules complete in this genome:
Polyamine biosynthesis, arginine => agmatine => putrescine => spermidine (M00133)
